Nitrogen metabolism - Salinimicrobium sp. 3283s
KEGG pathway sazs00910
Organism: Salinimicrobium sp. 3283s (Prokaryotes > Bacteria > Bacteroidota > Salinimicrobium)
The steps and any description are KEGG's general ones. This genome's genes are matched to them by orthology.
Only part of this genome's gene assignments is listed here.
Class: Metabolism > Energy metabolism

## Reactions
  Nitrite => Nitric oxide. Nitric oxide + H2O + Ferricytochrome c <=> Nitrite + Ferrocytochrome c + H+ (R00783, EC 1.7.2.1). Catalysed by nitrite reductase (NO-forming): nirK (VS868_09015).
  Nitrite => Nitric oxide. Nitric oxide + H2O + Oxidized azurin <=> Nitrite + Reduced azurin + H+ (R00785, EC 1.7.2.1). Catalysed by nitrite reductase (NO-forming): nirK.
  L-Glutamate <=> Ammonia. L-Glutamate + NADP+ + H2O <=> 2-Oxoglutarate + Ammonia + NADPH + H+ (R00248, EC 1.4.1.13, 1.4.1.4). Catalysed by glutamate dehydrogenase (NADP+): gdhA (VS868_08300); glutamate synthase (NADPH) large chain: gltB (VS868_08890).
  L-Glutamine => L-Glutamate. 2 L-Glutamate + NADP+ <=> L-Glutamine + 2-Oxoglutarate + NADPH + H+ (R00114, EC 1.4.1.13). Catalysed by glutamate synthase (NADPH) large chain: gltB.
  CO2 => HCO3-. HCO3- + H+ <=> CO2 + H2O (R10092, EC 4.2.1.1). Catalysed by carbonic anhydrase: can (VS868_08205).
